Organism: Kocuria varians. Proteins placed by automatic annotation (unreviewed entries).

Sub-pathway: 5-phospho-alpha-D-ribose 1-diphosphate from D-ribose 5-phosphate (route I)
Step 1 of 1: ribose-phosphate diphosphokinase (EC 2.7.6.1). Genes: prs (KVA01_04460, A0A4Y4CZI0), prs (CIB50_0001378, A0A7D7L2Y2)
  D-ribose 5-phosphate + ATP = 5-phospho-alpha-D-ribose 1-diphosphate + AMP + H(+) [RHEA:15609]

Pathway: 5-phospho-alpha-D-ribose 1-diphosphate biosynthesis (metabolic intermediate biosynthesis) in Kocuria varians.
